# Lipid metabolism > phytosterol biosynthesis > plant sterol pathway > sterol delta14 reductase

Organism: Acer truncatum
Source: MapMan bin assignment (PLAZA 5.0)

Genes assigned to this bin (2):
- Atru.chr8.1640
- Atru.chr8.940

Identifier: 5.5.1.3
Parent bin: Lipid metabolism > phytosterol biosynthesis > plant sterol pathway
